Organism: Wenxinia saemankumensis. Proteins placed by automatic annotation (unreviewed entries).

Sub-pathway: L-glutamate from L-proline
Step 2 of 2: L-glutamate gamma-semialdehyde dehydrogenase (EC 1.2.1.88); proline dehydrogenase (EC 1.5.5.2). Genes: SAMN05444417_1289 (A0A1M6CNT2)
  L-glutamate 5-semialdehyde + NAD(+) + H2O = L-glutamate + NADH + 2 H(+) [RHEA:30235]
  L-proline + a quinone = (S)-1-pyrroline-5-carboxylate + a quinol + H(+) [RHEA:23784]

Pathway: L-proline degradation into L-glutamate (amino-acid degradation) in Wenxinia saemankumensis.
